Organism: Spirodela polyrhiza
Source: MapMan bin assignment (PLAZA 5.0)

Genes assigned to this bin (1):
- Spipo19G0004800

MapMan bin: Protein modification > phosphorylation > protein aspartate phosphatase superfamily > FCP phosphatase families > subcluster D phosphatase
Identifier: 18.4.26.1.2
Parent bin: Protein modification > phosphorylation > protein aspartate phosphatase superfamily > FCP phosphatase families
